Organism: Colletotrichum plurivorum. Proteins placed by automatic annotation (unreviewed entries).

Sub-pathway: (S)-malate from isocitrate
Step 2 of 2: malate synthase (EC 2.3.3.9). Genes: CPLU01_02168 (A0A8H6KXC9)
  glyoxylate + acetyl-CoA + H2O = (S)-malate + CoA + H(+) [RHEA:18181]

Pathway: glyoxylate cycle (carbohydrate metabolism) in Colletotrichum plurivorum.
